Mannan Metabolism in Spirosoma aerolatum KACC 17939
Subsystem of EMBL GEMs Spirosoma aerolatum KACC 17939, a genome-scale metabolic model of Spirosoma aerolatum KACC 17939. It holds 6 reactions and 2 genes.
The model file names no subsystems; reactions are grouped by the subsystem or pathway that their identifiers have in BiGG, VMH, KEGG or MetaCyc, so a group may be only a fragment of its pathway.

- 149 H2O + Galactomannan (n=600 repeat units mannose, alpha-1,4 man) -> 150 Galactomannan(n=4 repeat units mannose, alpha-1,4 man) in the extracellular space. Hydrolysis of galactomannan (extracellular), encoded by WP_080055528.1.
- 99 H2O + Galactomannan (n=600 repeat units mannose, alpha-1,4 man) -> 100 Galactomannan(n=6 repeat units mannose, alpha-1,4 man) in the extracellular space. Hydrolysis of galactomannan (extracellular), encoded by WP_080055528.1.
- 124 H2O + Galactomannan (n=600 repeat units mannose, alpha-1,4 man) -> 75 Galactomannan(n=4 repeat units mannose, alpha-1,4 man) + 50 Galactomannan(n=6 repeat units mannose, alpha-1,4 man) in the extracellular space. Hydrolysis of galactomannan (extracellular), encoded by WP_080055528.1.
- H2O + Mannotetraose -> D-Mannose + Mannotriose (beta-1,4) in the cytosol. Mannase, encoded by WP_080055522.1.
- H2O + Mannotriose (beta-1,4) -> D-Mannose + Mannobiose (beta-1,4) in the cytosol. Mannase, encoded by WP_080055522.1.
- H2O + Mannobiose (beta-1,4) -> 2 D-Mannose in the cytosol. Mannase, encoded by WP_080055522.1.

Genes: WP_080055528.1, WP_080055522.1